Pyridoxal phosphate biosynthesis in Fibrobacter succinogenes sub succinogenes S85

Genome GCF_000024665.1 (Other_Bacteria); 5 of 8 orthologous groups present.

- dxs, Deoxyxylulose-5-phosphate synthase (COG1154; EC 2.2.1.7): FISUC_RS08240 (WP_015732071.1, 622 aa), FISUC_RS13715 (WP_014547321.1, 582 aa)
  D-glyceraldehyde 3-phosphate + pyruvate + H(+) = 1-deoxy-D-xylulose 5-phosphate + CO2
- pdxJ, Pyridoxine 5'-phosphate synthase PdxJ (COG0854; EC 2.6.99.2): FISUC_RS03380 (WP_014545445.1, 242 aa)
  3-amino-2-oxopropyl phosphate + 1-deoxy-D-xylulose 5-phosphate = pyridoxine 5'-phosphate + phosphate + 2 H2O + H(+)
- pdxK, Pyridoxal/pyridoxine/pyridoxamine kinase (COG2240; EC 2.7.1.35): FISUC_RS06730 (WP_014546053.1, 276 aa)
  pyridoxal + ATP = pyridoxal 5'-phosphate + ADP + H(+)
- SNZ1, Pyridoxal 5'-phosphate synthase subunit PdxS (COG0214; EC 4.3.3.6): FISUC_RS01355 (WP_012820111.1, 292 aa)
  aldehydo-D-ribose 5-phosphate + D-glyceraldehyde 3-phosphate + L-glutamine = pyridoxal 5'-phosphate + L-glutamate + phosphate + 3 H2O + H(+)
- SNZ2, Pyridoxal 5'-phosphate synthase subunit PdxT (glutamine amidotransferase) (COG0311; EC 4.3.3.6): FISUC_RS01360 (WP_012820112.1, 207 aa)
  aldehydo-D-ribose 5-phosphate + D-glyceraldehyde 3-phosphate + L-glutamine = pyridoxal 5'-phosphate + L-glutamate + phosphate + 3 H2O + H(+)
Not found in this genome: PdxB (COG1052), pdxA (COG1995), pdxH (COG0259)
